Organism: Citrus clementina
Source: MapMan bin assignment (PLAZA 5.0)

Genes assigned to this bin (6):
LOC18055027, LOC18038706, LOC18055030, LOC18031236, LOC18035908, LOC18051438

MapMan bin: RNA processing > RNA 3'-end processing > mRNA polyadenylation > poly(A) RNA polymerase activity > poly(A) RNA polymerase
Identifier: 16.3.1.1.1
Parent bin: RNA processing > RNA 3'-end processing > mRNA polyadenylation > poly(A) RNA polymerase activity
